# Cytoskeleton organisation > microtubular network > microtubule Tubulin heterodimer formation > Augmin gamma-Tubulin Ring Complex recruiting complex > component AUG6

Organism: Petunia axillaris
Source: MapMan bin assignment (PLAZA 5.0)

Genes assigned to this bin (2):
- Peaxi162Scf00080g01724
- Peaxi162Scf00420g00351

Identifier: 20.1.2.2.6
Parent bin: Cytoskeleton organisation > microtubular network > microtubule Tubulin heterodimer formation > Augmin gamma-Tubulin Ring Complex recruiting complex
